Organism: Sus scrofa

Inferred computationally, by protein orthology, from the curated human pathway; names of forms and residue numbers follow that pathway's proteins.

Steps in order:

1. Binding of A1CF to stem-looped RNA
Inputs: A1CF + Stem-looped mRNA
Outputs: Stem-looped mRNA:ACF complex
Takes place in: nucleoplasm
Where:
  Stem-looped mRNA:ACF complex = complex of A1CF, Stem-looped mRNA
References, PMID: 15659357
Next: step 2

2. Binding of APOBEC-1 to form editosome
Inputs: APOBEC1(APOBEC2,3A,3B,3C,3H,4) + Stem-looped mRNA:ACF complex
Outputs: Editosome for C to U editing
Takes place in: nucleoplasm
Where:
  APOBEC1(APOBEC2,3A,3B,3C,3H,4) = any of APOBEC1, APOBEC2, A0A8D1IP51, A0A287A3I4, APOBEC4
  Editosome for C to U editing = complex of APOBEC1(APOBEC2,3A,3B,3C,3H,4), Stem-looped mRNA:ACF complex
References, PMID: 15659357
Leads on, in another pathway, to: C4 deamination of cytidine

Genes (6): A0A287A3I4, A0A8D1IP51, A1CF, APOBEC1, APOBEC2, APOBEC4

Name of the pathway: Formation of the Editosome
Reactome R-SSC-75094

Parent pathway: mRNA Editing: C to U Conversion